A KEGG organism pathway
Organism: Candidatus Sulfidibacterium hydrothermale (Prokaryotes > Bacteria > Bacteroidota > Sulfidibacterium)
The steps and any description are KEGG's general ones. This genome's genes are matched to them by orthology.

## Reaction sequence 1 (genes listed for only part of it)
Step 1: Sulfate <=> Adenylyl sulfate. ATP + Sulfate <=> Diphosphate + Adenylyl sulfate (R00529, EC 2.7.7.4). Catalysed by bifunctional enzyme CysN/CysC: cysN (LA303_00230), cysN (LA303_00440); sulfate adenylyltransferase subunit 2: cysD (LA303_00445), cysD (LA303_01050).
Step 2: Adenylyl sulfate => 3'-Phosphoadenylyl sulfate. ATP + Adenylyl sulfate <=> ADP + 3'-Phosphoadenylyl sulfate (R00509, EC 2.7.1.25). Catalysed by adenylylsulfate kinase: cysC (LA303_00450), cysC (LA303_00775); bifunctional enzyme CysN/CysC: cysN.
Step 3: 3'-Phosphoadenylyl sulfate => Sulfite. Thioredoxin + 3'-Phosphoadenylyl sulfate <=> Thioredoxin disulfide + Sulfite + Adenosine 3',5'-bisphosphate (R02021, EC 1.8.4.8). Catalysed by phosphoadenosine phosphosulfate reductase: LA303_08525.
Step 4: Sulfite <=> Hydrogen sulfide. Reaction R00858 or R00859. No gene is listed for this step.

## Further reactions
L-Serine => O-Acetyl-L-serine. L-Serine + Acetyl-CoA <=> O-Acetyl-L-serine + CoA (R00586, EC 2.3.1.30). Catalysed by serine O-acetyltransferase: LA303_00400.
3'-Phosphoadenylyl sulfate => Adenylyl sulfate. 3'-Phosphoadenylyl sulfate + H2O <=> Adenylyl sulfate + Orthophosphate (R00508, EC 3.1.3.7). Catalysed by 3'(2'), 5'-bisphosphate nucleotidase: cysQ (LA303_00470); bifunctional oligoribonuclease and PAP phosphatase NrnA: LA303_06260.
Hydrogen sulfide => Polysulfide. n Hydrogen sulfide + n Quinone <=> Polysulfide + n Hydroquinone (R10152, EC 1.8.5.4). Catalysed by sulfide:quinone oxidoreductase: LA303_01945.
Thiosulfate <=> Hydrogen sulfide + Sulfite. Thiosulfate + Menaquinol <=> Sulfite + Hydrogen sulfide + Menaquinone (R10149, EC 1.8.5.5). Catalysed by thiosulfate reductase / polysulfide reductase chain A: LA303_10780.
L-Homoserine => O-Succinyl-L-homoserine. Succinyl-CoA + L-Homoserine <=> CoA + O-Succinyl-L-homoserine (R01777, EC 2.3.1.46). Catalysed by homoserine O-acetyltransferase/O-succinyltransferase: metX (LA303_10275).

Name of this pathway: Sulfur metabolism - Candidatus Sulfidibacterium hydrothermale
KEGG pathway shyr00920
Class: Metabolism > Energy metabolism
